A KEGG organism pathway
Organism: Thauera aminoaromatica (Prokaryotes > Bacteria > Betaproteobacteria > Thauera)
Genes are placed on KEGG's reference pathway by orthology. The organism may not use every step.

Reaction sequence 1:
(1) Acetyl-CoA <=> Acetyl phosphate. Acetyl-CoA + Orthophosphate <=> CoA + Acetyl phosphate (R00230, EC 2.3.1.8). Catalysed by phosphate acetyltransferase: Tmz1t_3607.
(2) Acetyl phosphate <=> Acetate. ATP + Acetate <=> ADP + Acetyl phosphate (R00315, EC 2.7.2.1). Catalysed by acetate kinase: Tmz1t_3608.

Reaction sequence 2 (genes listed for only part of it):
(1) Acetyl-CoA => Pyruvate. 2 Reduced ferredoxin + Acetyl-CoA + CO2 + 2 H+ <=> 2 Oxidized ferredoxin + Pyruvate + CoA (R01196, EC 1.2.7.11). Catalysed by 2-oxoglutarate/2-oxoacid ferredoxin oxidoreductase subunit alpha: Tmz1t_2955; 2-oxoglutarate/2-oxoacid ferredoxin oxidoreductase subunit beta: Tmz1t_2956.
(2) Pyruvate => Phosphoenolpyruvate. ATP + Pyruvate + H2O <=> AMP + Phosphoenolpyruvate + Orthophosphate (R00199, EC 2.7.9.2). Catalysed by pyruvate, water dikinase: Tmz1t_2024, Tmz1t_2655. Alternatively: ATP + Pyruvate + Orthophosphate <=> AMP + Phosphoenolpyruvate + Diphosphate (R00206, EC 2.7.9.1). Catalysed by pyruvate, orthophosphate dikinase: Tmz1t_0190.
(3) Phosphoenolpyruvate => Oxaloacetate. Orthophosphate + Oxaloacetate <=> H2O + Phosphoenolpyruvate + CO2 (R00345, EC 4.1.1.31). Catalysed by phosphoenolpyruvate carboxylase: Tmz1t_1436.
(4) Oxaloacetate => (S)-Malate. (S)-Malate + NAD+ <=> Oxaloacetate + NADH + H+ (R00342, EC 1.1.1.37). Catalysed by malate dehydrogenase: Tmz1t_2552.
(5) (S)-Malate <=> Fumarate. (S)-Malate <=> Fumarate + H2O (R01082, EC 4.2.1.2). Catalysed by fumarate hydratase, class I: Tmz1t_2653; fumarate hydratase, class II: Tmz1t_0149.
(6) Fumarate <=> Succinate. Quinone + Succinate <=> Hydroquinone + Fumarate (R02164, EC 1.3.5.1). Catalysed by succinate dehydrogenase flavoprotein subunit: Tmz1t_1493; succinate dehydrogenase flavoprotein subunit: Tmz1t_2548; succinate dehydrogenase iron-sulfur subunit: Tmz1t_0125, Tmz1t_2547; succinate dehydrogenase cytochrome b subunit: Tmz1t_0123, Tmz1t_2550; succinate dehydrogenase membrane anchor subunit: Tmz1t_0124, Tmz1t_2549; succinate dehydrogenase iron-sulfur subunit: Tmz1t_1494; succinate dehydrogenase subunit C: Tmz1t_1492.
(7) Succinate => Succinyl-CoA. ATP + Succinate + CoA <=> ADP + Orthophosphate + Succinyl-CoA (R00405, EC 6.2.1.5). Catalysed by succinyl-CoA synthetase alpha subunit: Tmz1t_0920; succinyl-CoA synthetase beta subunit: Tmz1t_0919.
(8) Succinyl-CoA => 2-Oxoglutarate. 2 Reduced ferredoxin + Succinyl-CoA + CO2 + 2 H+ <=> 2 Oxidized ferredoxin + 2-Oxoglutarate + CoA (R01197, EC 1.2.7.11, 1.2.7.3). Catalysed by 2-oxoglutarate/2-oxoacid ferredoxin oxidoreductase subunit alpha: Tmz1t_2955; 2-oxoglutarate/2-oxoacid ferredoxin oxidoreductase subunit beta: Tmz1t_2956.
(9) 2-Oxoglutarate => Isocitrate. Isocitrate + NADP+ <=> 2-Oxoglutarate + CO2 + NADPH + H+ (R00267, EC 1.1.1.42). Catalysed by isocitrate dehydrogenase: Tmz1t_0171, Tmz1t_1261.
(10) Isocitrate => cis-Aconitate. Isocitrate <=> cis-Aconitate + H2O (R01900, EC 4.2.1.3). Catalysed by aconitate hydratase 2 / 2-methylisocitrate dehydratase: Tmz1t_2008; aconitate hydratase A / 2-methylisocitrate dehydratase: Tmz1t_2007.
(11) cis-Aconitate => Citrate. Citrate <=> cis-Aconitate + H2O (R01325, EC 4.2.1.3). Catalysed by aconitate hydratase 2 / 2-methylisocitrate dehydratase: Tmz1t_2008; aconitate hydratase A / 2-methylisocitrate dehydratase: Tmz1t_2007.
(12) Citrate => (3S)-Citryl-CoA. Reaction R01322. No gene is listed for this step.
(13) (3S)-Citryl-CoA => Oxaloacetate + Acetyl-CoA. Reaction R00354. No gene is listed for this step.

Further reactions:
Acetyl-CoA => Malonyl-CoA. ATP + Acetyl-CoA + HCO3- <=> ADP + Orthophosphate + Malonyl-CoA (R00742, EC 6.4.1.2). Catalysed by acetyl-CoA carboxylase, biotin carboxylase subunit: Tmz1t_3446; acetyl-CoA carboxylase carboxyl transferase subunit alpha: Tmz1t_3402; acetyl-CoA carboxylase carboxyl transferase subunit beta: Tmz1t_3060; acetyl-CoA carboxylase biotin carboxyl carrier protein: Tmz1t_3445.
(R)-Methylmalonyl-CoA <=> Succinyl-CoA (R00833, EC 5.4.99.2). Catalysed by methylmalonyl-CoA mutase: Tmz1t_3486.
Acetoacetyl-CoA => Acetyl-CoA. 2 Acetyl-CoA <=> CoA + Acetoacetyl-CoA (R00238, EC 2.3.1.9). Catalysed by acetyl-CoA C-acetyltransferase: Tmz1t_0732, Tmz1t_0806, Tmz1t_2491, Tmz1t_2659.
CO2 => CO. CO + H2O + 2 Oxidized ferredoxin <=> CO2 + 2 Reduced ferredoxin + 2 H+ (R07157, EC 1.2.7.4). Catalysed by anaerobic carbon-monoxide dehydrogenase iron sulfur subunit: Tmz1t_2812.
10-Formyltetrahydrofolate => 5,10-Methenyltetrahydrofolate. 5,10-Methenyltetrahydrofolate + H2O <=> 10-Formyltetrahydrofolate + H+ (R01655, EC 3.5.4.9). Catalysed by methylenetetrahydrofolate dehydrogenase (NADP+) / methenyltetrahydrofolate cyclohydrolase: Tmz1t_3190.
5,10-Methenyltetrahydrofolate => 5,10-Methylenetetrahydrofolate. 5,10-Methylenetetrahydrofolate + NADP+ <=> 5,10-Methenyltetrahydrofolate + NADPH (R01220, EC 1.5.1.5). Catalysed by methylenetetrahydrofolate dehydrogenase (NADP+) / methenyltetrahydrofolate cyclohydrolase: Tmz1t_3190.
5,10-Methylenetetrahydrofolate => 5-Methyltetrahydrofolate. 5-Methyltetrahydrofolate + NAD+ <=> 5,10-Methylenetetrahydrofolate + NADH + H+ (R07168, EC 1.5.1.54). Catalysed by methylenetetrahydrofolate reductase (NADH): Tmz1t_3844.
Acetate => Acetyl-CoA. ATP + Acetate + CoA <=> AMP + Diphosphate + Acetyl-CoA (R00235, EC 6.2.1.1). Catalysed by acetyl-CoA synthetase: Tmz1t_1162, Tmz1t_1187, Tmz1t_1412, Tmz1t_2652, Tmz1t_3467.

This pathway is Carbon fixation pathways in prokaryotes - Thauera aminoaromatica.
KEGG pathway tmz00720
Class: Metabolism > Energy metabolism

Carbon fixation is an important pathway for autotrophs living in various environments. Plants and cyanobacteria fix CO2 as organic compounds using solar energy mainly by the reductive pentose phosphate cycle (also called Calvin cycle, Calvin-Benson cycle, or Calvin-Benson-Bassham cycle). There are, at least, five additional carbon fixation pathways known to exist in autotrophic bacteria and archaea, which differ in reducing compounds, energy source, and oxygen sensitivity of enzymes. (i) The reductive citric acid cycle (Arnon-Buchanan cycle) is found in microaerophiles and anaerobes, such as green sulfur bacteria. In one complete turn of this cycle, four molecules of CO2 are fixed by the enzymes that are sensitive to oxygen, resulting in the production of one molecule of oxaloacetate, which is itself an intermediate of the cycle. (ii) The reductive acetyl-CoA pathway (Wood-Ljungdahl pathway) is found in strictly anaerobic bacteria and archaea (Proteobacteria, Planctomycetes, Spirochaetes, and Euryarchaeota), some of which are methane-forming. A bifunctional enzyme, carbon monoxide dehydrogenase/acetyl-CoA synthase, catalyzes the reactions from CO2 to CO and from CO2 to a methyl group, and then to generate acetyl-CoA. (iii) The 3-hydroxypropionate bicycle is found in some green non-sulphur bacteria of the family Chloroflexaceae. In one complete turn of this bicycle, three molecules of bicarbonate are converted into one molecule of pyruvate. In addition, this bicycle provides the secondary benefit of useful intermediates for biosynthesis: acetyl-CoA, glyoxylate, and succinyl-CoA. (iv) The hydroxypropionate-hydroxybutyrate cycle is found in aerobic Crenarchaeota, Acidianus, Metallosphaera, and Sulfolobales. Some of the intermediates and the carboxylation reactions are the same as in the 3-hydroxypropionate bicycle. One complete turn of this cycle generates two molecules of acetyl-CoA, one of which is reutilized in the the cycle and the other is removed for cell material biosynthesis. (v) The dicarboxylate-hydroxybutyrate cycle was named after its intermediates: succinate (a kind of dicarboxylate) and hydroxybutyrate. This cycle has been found only in Ignicoccus hospitals, a strictly anaerobic hyperthermophilic archaea. Recent genome study suggests that this cycle may exist in Desulfurococcales (to which Ignicoccus belongs) and Thermoproteales (a taxon close to the origin of archaea). The first half of the cycle, from acetyl-CoA to succinate-CoA, corresponds to the reductive citric acid cycle and the latter half of the cycle, from succinate-CoA to two molecules of acetyl-CoA, corresponds to the hydroxypropionate-hydroxybutyrate cycle.

Modules complete in this genome:
Phosphate acetyltransferase-acetate kinase pathway, acetyl-CoA => acetate (M00579)
